Tetrahydrofolate interconversion in Neophocaena asiaeorientalis asiaeorientalis

Class: One-carbon metabolism. Proteins placed by automatic annotation (unreviewed entries).

Member: glycine hydroxymethyltransferase (EC 2.1.2.1). Genes: SHMT2 (A0A341AU22), SHMT1 (A0A341C3Y0)
  (6R)-5,10-methylene-5,6,7,8-tetrahydrofolate + glycine + H2O = (6S)-5,6,7,8-tetrahydrofolate + L-serine [RHEA:15481]
Member: methylenetetrahydrofolate reductase (NADPH) (EC 1.5.1.53); methylenetetrahydrofolate reductase [NAD(P)H] (EC 1.5.1.20). Genes: MTHFR (A0A341BS35)
  (6S)-5-methyl-5,6,7,8-tetrahydrofolate + NADP(+) = (6R)-5,10-methylene-5,6,7,8-tetrahydrofolate + NADPH + H(+) [RHEA:19817]
Member: methenyltetrahydrofolate cyclohydrolase (EC 3.5.4.9); formate--tetrahydrofolate ligase (EC 6.3.4.3). Genes: MTHFD1 (A0A341BVB6)
  (6R)-5,10-methenyltetrahydrofolate + H2O = (6R)-10-formyltetrahydrofolate + H(+) [RHEA:23700]
  (6S)-5,6,7,8-tetrahydrofolate + formate + ATP = (6R)-10-formyltetrahydrofolate + ADP + phosphate [RHEA:20221]
Other members. Genes: MTHFD1L (A0A341BLZ6)
